Selenocysteinyl-tRNA(Sec) biosynthesis in Phaeovulum vinaykumarii

Class: Aminoacyl-tRNA biosynthesis. Proteins placed by automatic annotation (unreviewed entries).

Sub-pathway: L-seryl-tRNA(Sec) from L-serine and tRNA(Sec)
Step 1 of 1: serine--tRNA ligase (EC 6.1.1.11). Genes: serS (SAMN05421795_105135, A0A1N7M3G2)
  tRNA(Ser) + L-serine + ATP = L-seryl-tRNA(Ser) + AMP + diphosphate + H(+) [RHEA:12292]
  tRNA(Sec) + L-serine + ATP = L-seryl-tRNA(Sec) + AMP + diphosphate + H(+) [RHEA:42580]
